Pyridoxine 5'-phosphate biosynthesis in Bartonella quintana str. Toulouse

Class: Cofactor biosynthesis. Proteins placed by automatic annotation (unreviewed entries).

Sub-pathway: pyridoxine 5'-phosphate from D-erythrose 4-phosphate
Step 4 of 5: 4-hydroxythreonine-4-phosphate dehydrogenase (EC 1.1.1.262). Genes: pdxA (BQ04590, A0A0H3LVK5)
  4-(phosphooxy)-L-threonine + NAD(+) = 3-amino-2-oxopropyl phosphate + CO2 + NADH [RHEA:32275]
Step 5 of 5: pyridoxine 5'-phosphate synthase (EC 2.6.99.2). Genes: pdxJ (BQ08550, A0A0H3LUI0)
  3-amino-2-oxopropyl phosphate + 1-deoxy-D-xylulose 5-phosphate = pyridoxine 5'-phosphate + phosphate + 2 H2O + H(+) [RHEA:15265]
